Tryptophan metabolism - Parageobacillus sp. KH3-4
KEGG pathway parg00380
Organism: Parageobacillus sp. KH3-4 (Prokaryotes > Bacteria > Bacilli > Parageobacillus)
The steps and any description are KEGG's general ones. This genome's genes are matched to them by orthology.
Class: Metabolism > Amino acid metabolism

Reactions
  L-Formylkynurenine => L-Kynurenine. L-Formylkynurenine + H2O <=> Formate + L-Kynurenine (R01959, EC 3.5.1.9). Catalysed by arylformamidase: PspKH34_11740.
  2-Amino-3-carboxymuconate semialdehyde => 2-Aminomuconate semialdehyde. 2-Amino-3-carboxymuconate semialdehyde <=> 2-Aminomuconate semialdehyde + CO2 (R04323, EC 4.1.1.45). Catalysed by aminocarboxymuconate-semialdehyde decarboxylase: PspKH34_14870.
  2-Aminomuconate semialdehyde => 2-Aminomuconate. 2-Aminomuconate semialdehyde + NAD+ + H2O <=> 2-Aminomuconate + H+ + NADH (R03889, EC 1.2.1.32). Catalysed by aminomuconate-semialdehyde/2-hydroxymuconate-6-semialdehyde dehydrogenase: PspKH34_14890, PspKH34_15510.
  3-Hydroxyanthranilate => Cinnavalininate. 2 3-Hydroxyanthranilate + 4 Oxygen <=> Cinnavalininate + 2 Superoxide + 2 Hydrogen peroxide + 2 H+ (R02670, EC 1.11.1.6). Catalysed by catalase: katA (PspKH34_04400).
  Indole-3-acetaldehyde => Indole-3-acetate. Indole-3-acetaldehyde + NAD+ + H2O <=> Indole-3-acetate + NADH + H+ (R02678, EC 1.2.1.3). Catalysed by aldehyde dehydrogenase (NAD+): dhaS (PspKH34_14240), aldY_1 (PspKH34_15120), aldY_2 (PspKH34_19620).
  L-Tryptophan => Indolepyruvate. L-Tryptophan + H2O + Oxygen <=> Indolepyruvate + Ammonia + Hydrogen peroxide (R00677, EC 1.4.3.2). Catalysed by L-amino-acid oxidase: yobN (PspKH34_13710).
  (Indol-3-yl)acetamide => Indole-3-acetate. (Indol-3-yl)acetamide + H2O <=> Indole-3-acetate + Ammonia (R03096, EC 3.5.1.4). Catalysed by amidase: amiE (PspKH34_22420).
  3-Indoleacetonitrile => Indole-3-acetate. 3-Indoleacetonitrile + 2 H2O <=> Indole-3-acetate + Ammonia (R03093, EC 3.5.5.1). Catalysed by nitrilase: PspKH34_19270.
  3-Indoleacetonitrile => (Indol-3-yl)acetamide. (Indol-3-yl)acetamide <=> 3-Indoleacetonitrile + H2O (R04020, EC 4.2.1.84). Catalysed by nitrile hydratase subunit alpha: nthA (PspKH34_22460); nitrile hydratase subunit beta: nthB (PspKH34_22470).
  Formylanthranilate => Anthranilate. Formylanthranilate + H2O <=> Formate + Anthranilate (R00988, EC 3.5.1.9). Catalysed by arylformamidase: PspKH34_11740.
  2-Oxoadipate => Glutaryl-CoA. 2-Oxoadipate + CoA + NAD+ <=> Glutaryl-CoA + CO2 + NADH + H+ (R01933, EC 1.2.1.-). Catalysed by dihydrolipoyl dehydrogenase: bfmbC (PspKH34_11550), PspKH34_14400, pdhD (PspKH34_27590); 2-oxoglutarate dehydrogenase E2 component (dihydrolipoamide succinyltransferase): odhB (PspKH34_28000).
  Crotonoyl-CoA => (S)-3-Hydroxybutanoyl-CoA. (S)-3-Hydroxybutanoyl-CoA <=> Crotonoyl-CoA + H2O (R03026, EC 4.2.1.17). Catalysed by enoyl-CoA hydratase: PspKH34_14220.
  Acetoacetyl-CoA => Acetyl-CoA. 2 Acetyl-CoA <=> CoA + Acetoacetyl-CoA (R00238, EC 2.3.1.9). Catalysed by acetyl-CoA C-acetyltransferase: atoB (PspKH34_37090).
  5-Hydroxy-N-formylkynurenine => 5-Hydroxykynurenine. 5-Hydroxy-N-formylkynurenine + H2O <=> 5-Hydroxykynurenine + Formate (R04911, EC 3.5.1.9). Catalysed by arylformamidase: PspKH34_11740.
  5-Hydroxyindoleacetaldehyde => 5-Hydroxyindoleacetate. 5-Hydroxyindoleacetaldehyde + NAD+ + H2O <=> 5-Hydroxyindoleacetate + H+ + NADH (R04903, EC 1.2.1.3). Catalysed by aldehyde dehydrogenase (NAD+): dhaS, aldY_1, aldY_2.
